EMBL GEMs Reichenbachiella faecimaris DSM 26133: Starch and sucrose metabolism
Organism: Reichenbachiella faecimaris DSM 26133
3 reactions and 4 genes.
The model file names no subsystems; reactions are grouped by the subsystem or pathway that their identifiers have in BiGG, VMH, KEGG or MetaCyc, so a group may be only a fragment of its pathway.

- H2O + Cellobiose => 2 D-Glucose in the cytosol. Beta-glucosidase (EC 3.2.1.74), encoded by WP_084372260.1.
- H2O + Maltose => 2 D-Glucose in the cytosol. Alpha glucosidase (EC 3.2.1.20), encoded by WP_084371339.1 or WP_084374187.1.
- H2O + Trehalose => 2 D-Glucose in the extracellular space. Alpha,alpha-trehalase (EC 3.2.1.28), encoded by WP_084373941.1.